Salmonella enterica subsp. enterica serovar Pullorum str. S06004
============================================================

Carbohydrate-active enzymes of this genome, by CAZy family (locus or protein name [GenBank protein]).
Taxonomy ID: 1298917
Lineage: cellular organisms; Bacteria; Pseudomonadati; Pseudomonadota; Gammaproteobacteria; Enterobacterales; Enterobacteriaceae; Salmonella; Salmonella enterica; Salmonella enterica subsp. enterica; Salmonella enterica subsp. enterica serovar Pullorum
Glycoside Hydrolases (GH) in 39 proteins; GlycosylTransferases (GT) in 41 proteins; Carbohydrate Esterases (CE) in 3 proteins; Carbohydrate-Binding Modules (CBM) in 8 proteins

GH1 (2): I137_18175 [AGS64631.1]; I137_14570 [AGS64082.1]
GH3 (2): I137_04635 [AGS62666.1]; I137_03290 [AGS62483.1]
GH4 (2): I137_05205 [AGS62746.1]; I137_20550 [AGS65957.1]
GH8 (1): I137_18960 [AGS66025.1]
GH13 (3): I137_18720 (MalS) [AGS64720.1]; I137_06350 [AGS62914.1]; I137_08400 [AGS63201.1]
GH18+CBM5 (1): I137_00080 [AGS61988.1]
GH19+CBM73 (1): I137_01130 [AGS62156.1]
GH23 (5): I137_13695 [AGS63953.1]; I137_01410 [AGS62197.1]; I137_14880 (MltC) [AGS64134.1]; I137_07295 (EmtA) [AGS63057.1]; I137_21825 [AGS65150.1]
GH23+CBM50+CBM50 (1): I137_12730 (MltD) [AGS63819.1]
GH24 (4): I137_13025 [AGS63862.1]; I137_19015 (fragment) [AGS64753.1]; I137_07815 [AGS63120.1]; I137_12170 [AGS63758.1]
GH31 (3): I137_17545 [AGS64534.1]; I137_18300 [AGS64650.1]; I137_00205 [AGS62007.1]
GH37 (1): I137_07285 (TreA) [AGS63055.1]
GH73 (2): I137_04505 (FlgJ) [AGS62649.1]; I137_18730 [AGS65878.1]
GH77 (1): I137_19435 (MalQ) [AGS64816.1]
GH90 (1): I137_12070 [AGS65621.1]
GH102 (1): I137_14250 (MltA) [AGS64040.1]
GH103 (1): I137_13465 [AGS63915.1]
GH105 (1): I137_08155 [AGS63163.1]
GH108 (1): I137_00070 [AGS61986.1]
GH127 (1): I137_18645 [AGS64707.1]
GH186 (2): I137_04345 (MdoG) [AGS62620.1]; I137_06485 (MdoD) [AGS62936.1]
GHnc (1): I137_04590 [AGS65314.1]
GT1 (1): I137_13190 [AGS65703.1]
GT2 (11): I137_18505 [AGS64686.1]; I137_10950 [AGS63575.1]; I137_18950 (BcsA) [AGS64743.1]; I137_02730 [AGS62394.1]; I137_03525 [AGS62523.1]; I137_04350 [AGS62621.1]; I137_03655 [AGS62540.1]; I137_02235 (short fragment) [AGS65219.1]; I137_03505 [AGS62519.1]; I137_12060 [AGS63745.1]; I137_03645 (fragment) [AGS65259.1]
GT4 (7): I137_18470 [AGS64680.1]; I137_03515 [AGS62521.1]; I137_03550 [AGS62526.1]; I137_18445 [AGS64676.1]; I137_03575 [AGS62531.1]; I137_18430 [AGS64674.1]; I137_03650 (fragment) [AGS65260.1]
GT5 (1): I137_19340 (GlgA) [AGS64801.1]
GT8 (2): I137_18450 [AGS64677.1]; I137_18455 [AGS64678.1]
GT9 (3): I137_18425 [AGS64673.1]; I137_18480 [AGS64682.1]; I137_18485 [AGS65871.1]
GT19 (1): I137_01110 (LpxB) [AGS62152.1]
GT20 (1): I137_08230 [AGS63175.1]
GT26 (1): I137_16765 [AGS64421.1]
GT30 (1): I137_18420 [AGS64672.1]
GT35 (2): I137_19430 [AGS64815.1]; I137_19345 [AGS64802.1]
GT51 (3): I137_15910 (MtgA) [AGS64295.1]; I137_00930 (MrcB) [AGS65184.1]; I137_19535 (MrcA) [AGS64834.1]
GT56 (1): I137_16775 [AGS64423.1]
GT73 (1): I137_18465 [AGS64679.1]
GT83 (1): I137_02715 (ArnT) [AGS62391.1]
GT119 (1): I137_10595 [AGS63520.1]
GT120 (1): I137_16770 [AGS64422.1]
GT121 (1): I137_18475 [AGS64681.1]
GTnc (1): I137_16380 [AGS65804.1]
CE8 (1): I137_09950 [AGS63431.1]
CE9 (1): I137_10370 (NagA) [AGS63497.1]
CE11 (1): I137_00630 (LpxC) [AGS62073.1]
CBM48+GH13 (1): I137_06345 [AGS62913.1]
CBM50 (4): I137_14500 [AGS64071.1]; I137_08050 [AGS63147.1]; I137_13285 [AGS63892.1]; I137_13925 [AGS63987.1]